L-isoleucine biosynthesis in Sphingobium cupriresistens LL01

Class: Amino-acid biosynthesis. Proteins placed by automatic annotation (unreviewed entries).

Sub-pathway: L-isoleucine from 2-oxobutanoate
Step 1 of 4: acetolactate synthase (EC 2.2.1.6). Genes: V473_10070 (A0A0J7Y3M4), V473_10060 (A0A0J7Y422)
  2 pyruvate + H(+) = (2S)-2-acetolactate + CO2 [RHEA:25249]
Step 2 of 4: ketol-acid reductoisomerase (NADP(+)) (EC 1.1.1.86); ketol-acid reductoisomerase [NAD(P)(+)] (EC 1.1.1.383). Genes: ilvC (V473_10075, A0A0J8AW73)
  (2R)-2,3-dihydroxy-3-methylbutanoate + NADP(+) = (2S)-2-acetolactate + NADPH + H(+) [RHEA:22068]
  (2R,3R)-2,3-dihydroxy-3-methylpentanoate + NADP(+) = (S)-2-ethyl-2-hydroxy-3-oxobutanoate + NADPH + H(+) [RHEA:13493]
Step 3 of 4: dihydroxy-acid dehydratase (EC 4.2.1.9). Genes: ilvD (V473_13550, A0A0J7XVZ7)
  (2R)-2,3-dihydroxy-3-methylbutanoate = 3-methyl-2-oxobutanoate + H2O [RHEA:24809]
  (2R,3R)-2,3-dihydroxy-3-methylpentanoate = (S)-3-methyl-2-oxopentanoate + H2O [RHEA:27694]
Step 4 of 4: branched-chain-amino-acid transaminase (EC 2.6.1.42). Genes: V473_16855 (A0A0J7XS51)
  L-leucine + 2-oxoglutarate = 4-methyl-2-oxopentanoate + L-glutamate [RHEA:18321]
  L-valine + 2-oxoglutarate = 3-methyl-2-oxobutanoate + L-glutamate [RHEA:24813]
  L-isoleucine + 2-oxoglutarate = (S)-3-methyl-2-oxopentanoate + L-glutamate [RHEA:24801]
